N-acetylneuraminate degradation in Streptococcus acidominimus

Class: Amino-sugar metabolism. Proteins placed by automatic annotation (unreviewed entries).

Sub-pathway: D-fructose 6-phosphate from N-acetylneuraminate
Step 3 of 5: N-acylglucosamine-6-phosphate 2-epimerase (EC 5.1.3.9). Genes: nanE (BU200_07675, A0A1Q8EC64)
  an N-acyl-D-glucosamine 6-phosphate = an N-acyl-D-mannosamine 6-phosphate [RHEA:23932]
Step 5 of 5: glucosamine-6-phosphate deaminase (EC 3.5.99.6). Genes: nagB (BU200_03590, A0A1Q8EEC5)
  alpha-D-glucosamine 6-phosphate + H2O = beta-D-fructose 6-phosphate + NH4(+) [RHEA:12172]
